Organism: Vitis vinifera
Source: GrapeCyc enzyme list, placed on PMN pathways by enzyme name (computationally predicted pathway/genome database)

Reaction steps:
1. 2 (2E,6E)-farnesyl diphosphate + NAD(P)H + H+ <=> squalene + 2 diphosphate + NAD(P)+ (EC 2.5.1.21)
   enzyme: squalene synthase, encoded by Vitvi04g04468, Vitvi03g00034
2. squalene + dioxygen + a reduced [NADPH-hemoprotein reductase] => (3S)-2,3-epoxy-2,3-dihydrosqualene + H2O + an oxidized [NADPH-hemoprotein reductase] (EC 1.14.14.17)
   enzyme: squalene,NADPH:oxygen oxidoreductase (2,3-epoxidizing), encoded by Vitvi18g00612, Vitvi03g00779, Vitvi03g00780, Vitvi15g04526, Vitvi00g04361
3. (3S)-2,3-epoxy-2,3-dihydrosqualene => cycloartenol (EC 5.4.99.8)
   enzyme: cycloartenol synthase, encoded by Vitvi09g01168, Vitvi18g04276, Vitvi09g01414, Vitvi09g01420, Vitvi09g01425, Vitvi09g01432, Vitvi09g01453, Vitvi09g01992, Vitvi09g04589, Vitvi10g04578, Vitvi10g04579, Vitvi10g04580, Vitvi00g04162, Vitvi11g00949
4. cycloartenol + 2 ferrocytochrome b5 + dioxygen + 2 H+ => 4α-hydroxymethyl,4β,14α-dimethyl-9β,19-cyclo-5α-cholest-24-en-3β-ol + 2 ferricytochrome b5 + H2O (EC 1.14.13)
   no enzyme is linked to this step in the database
5. 4α-hydroxymethyl,4β,14α-dimethyl-9β,19-cyclo-5α-cholest-24-en-3β-ol + 2 ferrocytochrome b5 + dioxygen + 2 H+ => 4α-formyl,4β,14α-dimethyl-9β,19-cyclo-5α-cholest-24-en-3β-ol + 2 ferricytochrome b5 + 2 H2O (EC 1.14.13)
   no enzyme is linked to this step in the database
6. 4α-formyl,4β,14α-dimethyl-9β,19-cyclo-5α-cholest-24-en-3β-ol + 2 ferrocytochrome b5 + dioxygen + H+ => 4α-carboxy,4β,14α-dimethyl-9β,19-cyclo-5α-cholest-24-en-3β-ol + 2 ferricytochrome b5 + H2O (EC 1.14.13)
   no enzyme is linked to this step in the database
7. 4α-carboxy,4β,14α-dimethyl-9β,19-cyclo-5α-cholest-24-en-3β-ol + NAD+ => 4α,14α-dimethyl-9β,19-cyclo-5α-cholest-24-en-3-one + NADH + CO2 (EC 1.1.1)
   no enzyme is linked to this step in the database
8. 2 H+ + 2 NADPH + 4α,14α-dimethyl-9β,19-cyclo-5α-cholest-24-en-3-one => 2 NADP+ + 2 4α,14α-dimethyl-9β,19-cyclo-5α-cholest-24-en-3β-ol (EC 1.1.1)
   no enzyme is linked to this step in the database
9. 4α,14α-dimethyl-9β,19-cyclo-5α-cholest-24-en-3β-ol => 4α,14α-dimethyl-5α-cholesta-8,24-dien-3β-ol (EC 5.5.1)
   no enzyme is linked to this step in the database
10. 4α,14α-dimethyl-5α-cholesta-8,24-dien-3β-ol + 3 dioxygen + 3 reduced [NADPH-hemoprotein reductase] => 4α-methyl-5α-cholesta-8,14,24-trien-3β-ol + formate + 4 H2O + 3 oxidized [NADPH-hemoprotein reductase] + H+ (EC 1.14.14.154)
   no enzyme is linked to this step in the database
11. 4α-methyl-5α-cholesta-8,14,24-trien-3β-ol + NADPH + H+ => 4α-methyl-zymosterol + NADP+ (EC 1.3.1)
   no enzyme is linked to this step in the database
12. 4α-methyl-zymosterol <=> 4α-methyl-5α-cholesta-7,24-dien-3β-ol (EC 5.3.3.5)
   no enzyme is linked to this step in the database
13. 4α-methyl-5α-cholesta-7,24-dien-3β-ol + dioxygen + 2 ferrocytochrome b5 + 2 H+ => 4α-hydroxymethyl-5α-cholesta-7,24-dien-3β-ol + 2 ferricytochrome b5 + H2O (EC 1.14.13)
   no enzyme is linked to this step in the database
14. 4α-hydroxymethyl-5α-cholesta-7,24-dien-3β-ol + dioxygen + 2 ferrocytochrome b5 + 2 H+ => 4α-formyl-5α-cholesta-7,24-dien-3β-ol + 2 ferricytochrome b5 + 2 H2O (EC 1.14.13)
   no enzyme is linked to this step in the database
15. 4α-formyl-5α-cholesta-7,24-dien-3β-ol + dioxygen + 2 ferrocytochrome b5 + H+ => 4α-carboxy-5α-cholesta-7,24-dien-3β-ol + 2 ferricytochrome b5 + H2O (EC 1.14.13)
   no enzyme is linked to this step in the database
16. 4α-carboxy-5α-cholesta-7,24-dien-3β-ol + NAD+ => 5α-cholesta-7,24-dien-3-one + NADH + CO2 (EC 1.1.1.eh)
   no enzyme is linked to this step in the database
17. 2 H+ + 2 NADPH + 5α-cholesta-7,24-dien-3-one => 2 NADP+ + 2 5α-cholesta-7,24-dien-3β-ol (EC 1.1.1)
   no enzyme is linked to this step in the database
18. 5α-cholesta-7,24-dien-3β-ol + 2 ferrocytochrome b5 + dioxygen + 2 H+ => 7-dehydrodesmosterol + 2 ferricytochrome b5 + 2 H2O (EC 1.14.19.20)
   no enzyme is linked to this step in the database
19. 7-dehydrodesmosterol + NADPH + H+ => desmosterol + NADP+ (EC 1.3.1.21)
   no enzyme is linked to this step in the database
20. desmosterol + NADPH + H+ => cholesterol + NADP+ (EC 1.3.1.72)
   no enzyme is linked to this step in the database

Genes (21): Vitvi04g04468, Vitvi03g00034, Vitvi18g00612, Vitvi03g00779, Vitvi03g00780, Vitvi15g04526, Vitvi00g04361, Vitvi09g01168, Vitvi18g04276, Vitvi09g01414, Vitvi09g01420, Vitvi09g01425, Vitvi09g01432, Vitvi09g01453, Vitvi09g01992, Vitvi09g04589, Vitvi10g04578, Vitvi10g04579, Vitvi10g04580, Vitvi00g04162, Vitvi11g00949

Pathway name: plant sterol biosynthesis II

Identifier: PWY-6663
Synonyms: cholesterol biosynthesis IV (plants)
Pathway class: Triterpenoid Biosynthesis; Sterol Biosynthesis
Sub-pathways: epoxysqualene biosynthesis
Linked pathways: (2E,6E)-farnesyl diphosphate -> trans, trans-farnesyl diphosphate biosynthesis
Evidence in the reference record: computational

Summary (from the reference record of this pathway):
General Background Sterols are isoprenoid-derived molecules that have essential functions in eukaryotes in general, and in higher plants in particular. In vertebrates cholesterol is by far the major sterol, whereas a mixture of various sterols is present in higher plants: sitosterol (usually predominant), stigmasterol, campesterol, isofucosterol, brassicasterol and cholesterol. Sterols are present in three forms: free sterols (the major form with a free 3β-hydroxyl), steryl esters and steryl glucosides. Free sterols are integral components of the membrane lipid bilayer and thus interact with some molecular species of phosphoglycero(sphingo) lipids. The extent of this interaction plays a functional role in the regulation of membrane fluidity and permeability. Sterols have also been shown to play important roles in embryonic development of vertebrates and the formation of membrane microdomains (rafts), which may constitute signaling centers for multiple pathways [PMID 11278759]. Finally, sterols are precursors of compounds with a high physiological activity such as brassinosteroids, an important class of plant hormones involved in growth and development [PMID 8602526], ecdysteroids in invertebrates [PMID 7791536] and plants, and antheridiol and oogoniols, sexual pheromones of aquatic fungi belonging to the saprolegniale class [PMID 1913877]. In plants: There is evidence that cholesterol is made in small amounts in Arabidopsis [PMID 12215500, 11319028] and pea [PMID 10198111] under normal conditions, though it may be present at higher levels in some members of the Solanaceae family [PMID 15377227, 12692338], such as potato [PMID 12692338]. In Arabidopsis this level rises when upstream enzymatic activities are disrupted [PMID 12215500, 11319028, 15078327, 12100483]. While our knowledge of the major sterol biosynthesis pathway in plants (see plant sterol biosynthesis I) has benefitted greatly from the study of Arabidopsis thaliana and the accumulated intermediates that form when key biosynthetic enzymes are inactivated through mutation, this research has not fully clarified the path of cholesterol biosynthesis in this species. Similar questions remain about the biosynthesis of cholesterol in other plant species. For example, alternative pathways that utilize lanosterol may exist [PMID 19139393]. However, the steps depicted in this pathway involve the same sequence of enzymatic modifications described in plant sterol biosynthesis I and may involve many of the same enzymes.
